Organism: Sorghum bicolor
Source: MapMan bin assignment (PLAZA 5.0)

Subunit U2AF1/U2AF35 (3):
LOC8063598, LOC8080823, LOC110432231

Large subunit U2AF2/U2AF65 (3):
LOC8070230, LOC8070235, LOC110435658

MapMan bin: RNA processing > pre-mRNA splicing > U2-type-intron-specific major spliceosome > U2 small nuclear ribonucleoprotein particle (snRNP) > U2AF pre-RNA splicing auxiliary factor heterodimer
Identifier: 16.2.1.2.11
Parent bin: RNA processing > pre-mRNA splicing > U2-type-intron-specific major spliceosome > U2 small nuclear ribonucleoprotein particle (snRNP)
Child terms with annotated genes: RNA processing > pre-mRNA splicing > U2-type-intron-specific major spliceosome > U2 small nuclear ribonucleoprotein particle (snRNP) > U2AF pre-RNA splicing auxiliary factor heterodimer > small subunit U2AF1/U2AF35 (3); RNA processing > pre-mRNA splicing > U2-type-intron-specific major spliceosome > U2 small nuclear ribonucleoprotein particle (snRNP) > U2AF pre-RNA splicing auxiliary factor heterodimer > large subunit U2AF2/U2AF65 (3)
